Organism: Bombilactobacillus mellis. Proteins placed by automatic annotation (unreviewed entries).

Sub-pathway: UDP from UMP (UMPK route)
Step 1 of 1: UMP kinase (EC 2.7.4.22). Genes: pyrH (JG29_06710, A0A0F4KRB5)
  UMP + ATP = UDP + ADP [RHEA:24400]

Sub-pathway: CTP from UDP
Step 2 of 2: CTP synthase (glutamine hydrolyzing) (EC 6.3.4.2). Genes: pyrG (JG29_03020, A0A0F4KZ01)
  UTP + L-glutamine + ATP + H2O = CTP + L-glutamate + ADP + phosphate + 2 H(+) [RHEA:26426]
  UTP + NH4(+) + ATP = CTP + ADP + phosphate + 2 H(+) [RHEA:16597]
  L-glutamine + H2O = L-glutamate + NH4(+) [RHEA:15889]

Pathway: CTP biosynthesis via de novo pathway (pyrimidine metabolism) in Bombilactobacillus mellis.
